A KEGG organism pathway
Organism: Rahnella inusitata (Prokaryotes > Bacteria > Enterobacteria > Rahnella)
Projected from a reference pathway through KEGG orthologs, so not all of it need apply to this organism.

[Reaction sequence 1]
(1) UDP-N-acetyl-alpha-D-glucosamine => UDP-3-O-(3-hydroxytetradecanoyl)-N-acetylglucosamine. (3R)-3-Hydroxytetradecanoyl-[acyl-carrier protein] + UDP-N-acetyl-alpha-D-glucosamine <=> Acyl-carrier protein + UDP-3-O-(3-hydroxytetradecanoyl)-N-acetylglucosamine (R04567, EC 2.3.1.129). Catalysed by UDP-N-acetylglucosamine acyltransferase: lpxA (I2123_06355), lpxA (I2123_14120).
(2) UDP-3-O-(3-hydroxytetradecanoyl)-N-acetylglucosamine => UDP-3-O-(3-hydroxytetradecanoyl)-D-glucosamine. UDP-3-O-(3-hydroxytetradecanoyl)-N-acetylglucosamine + H2O <=> UDP-3-O-(3-hydroxytetradecanoyl)-D-glucosamine + Acetate (R04587, EC 3.5.1.108). Catalysed by UDP-3-O-[3-hydroxymyristoyl] N-acetylglucosamine deacetylase: lpxC (I2123_20170).
(3) UDP-3-O-(3-hydroxytetradecanoyl)-D-glucosamine => UDP-2,3-bis(3-hydroxytetradecanoyl)glucosamine. UDP-3-O-(3-hydroxytetradecanoyl)-D-glucosamine + (3R)-3-Hydroxytetradecanoyl-[acyl-carrier protein] <=> UDP-2,3-bis(3-hydroxytetradecanoyl)glucosamine + Acyl-carrier protein (R04550, EC 2.3.1.191). Catalysed by UDP-3-O-[3-hydroxymyristoyl] glucosamine N-acyltransferase: lpxD (I2123_06345).
(4) UDP-2,3-bis(3-hydroxytetradecanoyl)glucosamine => Lipid X. UDP-2,3-bis(3-hydroxytetradecanoyl)glucosamine + H2O <=> UMP + Lipid X (R04549, EC 3.6.1.54). Catalysed by UDP-2,3-diacylglucosamine hydrolase: lpxH (I2123_18390).
(5) UDP-2,3-bis(3-hydroxytetradecanoyl)glucosamine + Lipid X => Lipid A disaccharide. UDP-2,3-bis(3-hydroxytetradecanoyl)glucosamine + Lipid X <=> UDP + Lipid A disaccharide (R04606, EC 2.4.1.182). Catalysed by lipid-A-disaccharide synthase: lpxB (I2123_06360).
(6) Lipid A disaccharide => 2,3,2'3'-Tetrakis(3-hydroxytetradecanoyl)-D-glucosaminyl-1,6-beta-D-glucosamine 1,4'-bisphosphate. ATP + Lipid A disaccharide <=> ADP + 2,3,2'3'-Tetrakis(3-hydroxytetradecanoyl)-D-glucosaminyl-1,6-beta-D-glucosamine 1,4'-bisphosphate (R04657, EC 2.7.1.130). Catalysed by tetraacyldisaccharide 4'-kinase: lpxK (I2123_16465).
(7) 2,3,2'3'-Tetrakis(3-hydroxytetradecanoyl)-D-glucosaminyl-1,6-beta-D-glucosamine 1,4'-bisphosphate => 3-Deoxy-D-manno-octulosonyl-lipid IV(A). 2,3,2'3'-Tetrakis(3-hydroxytetradecanoyl)-D-glucosaminyl-1,6-beta-D-glucosamine 1,4'-bisphosphate + CMP-3-deoxy-D-manno-octulosonate <=> 3-Deoxy-D-manno-octulosonyl-lipid IV(A) + CMP (R04658, EC 2.4.99.12). Catalysed by 3-deoxy-D-manno-octulosonic-acid transferase: waaA (I2123_01370).
(8) 3-Deoxy-D-manno-octulosonyl-lipid IV(A) => KDO2-lipid IVA. 3-Deoxy-D-manno-octulosonyl-lipid IV(A) + CMP-3-deoxy-D-manno-octulosonate <=> KDO2-lipid IVA + CMP (R05074, EC 2.4.99.13). Catalysed by 3-deoxy-D-manno-octulosonic-acid transferase: waaA.
(9) KDO2-lipid IVA => Lauroyl-KDO2-lipid IV(A). Dodecanoyl-[acyl-carrier protein] + KDO2-lipid IVA <=> Lauroyl-KDO2-lipid IV(A) + Acyl-carrier protein (R05146, EC 2.3.1.241). Catalysed by Kdo2-lipid IVA lauroyltransferase/acyltransferase: I2123_09350.
(10) Lauroyl-KDO2-lipid IV(A) => KDO2-lipid A. Tetradecanoyl-[acp] + Lauroyl-KDO2-lipid IV(A) <=> KDO2-lipid A + Acyl-carrier protein (R05075, EC 2.3.1.243). Catalysed by lauroyl-Kdo2-lipid IVA myristoyltransferase: lpxM (I2123_11495).

[Further reactions]
* 1-Dephospho-KDO2-lipid A => 1-PEtN-KDO2-lipid A. Phosphatidylethanolamine + 1-Dephospho-KDO2-lipid A <=> Diacylglycerol + 1-PEtN-KDO2-lipid A (R12202, EC 2.7.8.43). Catalysed by lipid A ethanolaminephosphotransferase: I2123_14125.
* Undecaprenyl phosphate alpha-L-Ara4N + 2,3,2'3'-Tetrakis(3-hydroxytetradecanoyl)-D-glucosaminyl-1,6-beta-D-glucosamine 1,4'-bisphosphate => Lipid IIA. Undecaprenyl phosphate alpha-L-Ara4N + 2,3,2'3'-Tetrakis(3-hydroxytetradecanoyl)-D-glucosaminyl-1,6-beta-D-glucosamine 1,4'-bisphosphate <=> Lipid IIA + di-trans,poly-cis-Undecaprenyl phosphate (R09773, EC 2.4.2.43). Catalysed by 4-amino-4-deoxy-L-arabinose transferase: arnT (I2123_10295).
* Lipid IIA => Lipid IIB. Palmitoylphosphatidylcholine + Lipid IIA <=> 2-Acyl-sn-glycero-3-phosphocholine + Lipid IIB (R12206, EC 2.3.1.251). Catalysed by lipid IVA palmitoyltransferase: pagP (I2123_19010), pagP (I2123_19015).
* 2,3,2'3'-Tetrakis(3-hydroxytetradecanoyl)-D-glucosaminyl-1,6-beta-D-glucosamine 1,4'-bisphosphate => Lipid IVB. Palmitoylphosphatidylcholine + 2,3,2'3'-Tetrakis(3-hydroxytetradecanoyl)-D-glucosaminyl-1,6-beta-D-glucosamine 1,4'-bisphosphate <=> 2-Acyl-sn-glycero-3-phosphocholine + Lipid IVB (R12187, EC 2.3.1.251). Catalysed by lipid IVA palmitoyltransferase: pagP.
* Undecaprenyl phosphate alpha-L-Ara4N + Lipid IVB => Lipid IIB. Undecaprenyl phosphate alpha-L-Ara4N + Lipid IVB <=> Lipid IIB + di-trans,poly-cis-Undecaprenyl phosphate (R12207, EC 2.4.2.43). Catalysed by 4-amino-4-deoxy-L-arabinose transferase: arnT.
* Deacyl-lipid IVA => Deacyl-lipid IVB. Palmitoylphosphatidylcholine + Deacyl-lipid IVA <=> 2-Acyl-sn-glycero-3-phosphocholine + Deacyl-lipid IVB (R12200, EC 2.3.1.251). Catalysed by lipid IVA palmitoyltransferase: pagP.
* KDO2-lipid IVA => (9Z)-Hexadec-9-enoyl-KDO2-lipid IV(A). Hexadecenoyl-[acyl-carrier protein] + KDO2-lipid IVA <=> (9Z)-Hexadec-9-enoyl-KDO2-lipid IV(A) + Acyl-carrier protein (R10906, EC 2.3.1.242). Catalysed by KDO2-lipid IV(A) palmitoleoyltransferase: lpxP (I2123_21750).
* (9Z)-Hexadec-9-enoyl-KDO2-lipid IV(A) => Palmitoleoyl-myristoyl-KDO2-lipid A. Tetradecanoyl-[acp] + (9Z)-Hexadec-9-enoyl-KDO2-lipid IV(A) <=> Palmitoleoyl-myristoyl-KDO2-lipid A + Acyl-carrier protein (R12197, EC 2.3.1.243). Catalysed by lauroyl-Kdo2-lipid IVA myristoyltransferase: lpxM.
* Undecaprenyl phosphate alpha-L-Ara4N + KDO2-lipid A => alpha-Kdo-(2->4)-alpha-Kdo-(2->6)-[4-P-L-Ara4N]-lipid A. KDO2-lipid A + Undecaprenyl phosphate alpha-L-Ara4N <=> alpha-Kdo-(2->4)-alpha-Kdo-(2->6)-[4-P-L-Ara4N]-lipid A + di-trans,poly-cis-Undecaprenyl phosphate (R09781, EC 2.4.2.43). Catalysed by 4-amino-4-deoxy-L-arabinose transferase: arnT.
* KDO2-lipid A => KDO2-lipid A 1-diphosphate. di-trans,poly-cis-Undecaprenyl diphosphate + KDO2-lipid A <=> di-trans,poly-cis-Undecaprenyl phosphate + KDO2-lipid A 1-diphosphate (R11186, EC 2.7.4.29). Catalysed by Kdo2-lipid A phosphotransferase: I2123_09025.
* KDO2-lipid A => PEtN-KDO2-lipid A. Phosphatidylethanolamine + KDO2-lipid A <=> 1,2-Diacyl-sn-glycerol + PEtN-KDO2-lipid A (R11204, EC 2.7.8.42). Catalysed by KDO II ethanolaminephosphotransferase: eptB (I2123_02415), eptB (I2123_16980).
* KDO2-lipid A => KDO2-lipid A 1-(2-aminoethyl diphosphate). Phosphatidylethanolamine + KDO2-lipid A <=> Diacylglycerol + KDO2-lipid A 1-(2-aminoethyl diphosphate) (R11555, EC 2.7.8.43). Catalysed by lipid A ethanolaminephosphotransferase: I2123_14125.
* KDO2-lipid A 1-(2-aminoethyl diphosphate) => KDO2-lipid A 1,4'-bis(2-aminoethyl diphosphate). Phosphatidylethanolamine + KDO2-lipid A 1-(2-aminoethyl diphosphate) <=> Diacylglycerol + KDO2-lipid A 1,4'-bis(2-aminoethyl diphosphate) (R11557, EC 2.7.8.43). Catalysed by lipid A ethanolaminephosphotransferase: I2123_14125.
* KDO2-lipid A => C16-KDO2-lipid A. Palmitoylphosphatidylcholine + KDO2-lipid A <=> 2-Acyl-sn-glycero-3-phosphocholine + C16-KDO2-lipid A (R12211, EC 2.3.1.251). Catalysed by lipid IVA palmitoyltransferase: pagP.
* Octadecanoyl-[acyl-carrier protein] + H. pylori KDO2-lipid IVA <=> Stearoyl-KDO2-lipid IVA + Acyl-carrier protein (R12193, EC 2.3.1.-). Catalysed by Kdo2-lipid IVA lauroyltransferase/acyltransferase: I2123_09350.
* 3-Deoxy-D-manno-octulosonyl-lipid IV(A) + CMP-3-deoxy-D-manno-octulosonate <=> Di[3-deoxy-D-manno-octulosonyl]-lipid IV(A) + CMP (R06285, EC 2.4.99.13). Catalysed by 3-deoxy-D-manno-octulosonic-acid transferase: waaA.

[Other genes on the map]
* rfaC (I2123_01335): lipopolysaccharide heptosyltransferase RfaC [K02841; EC 2.4.99.23]
* rfaF (I2123_01330): ADP-heptose--LPS heptosyltransferase RfaF [K02843; EC 2.4.99.24]
* rfaQ (I2123_01360): putative lipopolysaccharide heptosyltransferase III [K02849; EC 2.4.99.25]
* I2123_01355: glycosyltransferase [K19354; EC 2.4.1.-]
* I2123_01365: glycosyltransferase family 4 protein [K02844; EC 2.4.1.-]
* I2123_01350: O-antigen ligase family protein [K02847; EC 2.4.99.26]

The pathway described above: Lipopolysaccharide biosynthesis - Rahnella inusitata
KEGG pathway riu00540
Class: Metabolism > Glycan biosynthesis and metabolism

[Modules complete in this genome]
* KDO2-lipid A biosynthesis, Raetz pathway, LpxL-LpxM type (M00060)
